Carotenoid biosynthesis in Stutzerimonas nosocomialis
Subsystem of 1056496.3 (emmamglass/ProbioticsAndWomensHealth), a genome-scale metabolic model of Stutzerimonas nosocomialis. It holds 10 reactions and 4 genes.
The model file names no subsystems; reactions are grouped by the subsystem or pathway that their identifiers have in BiGG, VMH, KEGG or MetaCyc, so a group may be only a fragment of its pathway.
Gene identifiers with a prefix, such as pstt:CH92_19205, appear to be sequence matches in KEGG and can belong to other species.

1. Prephytoene-Diphosphate Synthase (rxn27520_c), EC 2.5.1.32, 2.5.1.99
   2 Geranylgeranyl diphosphate -> PPi + H+ + Prephytoene diphosphate  (cytosol)
   Genes: pstt:CH92_19205

2. Prephytoene-Diphosphate Synthase (rxn28890_c), EC 2.5.1.32
   Prephytoene diphosphate <-> PPi + H+ + 15-cis-Phytoene  (cytosol)
   Genes: pstt:CH92_19205

3. 15-cis-phytoene:plastoquinone oxidoreductase (rxn16496_c), EC 1.3.5.5
   15-cis-Phytoene + Plastoquinone <-> (15Z,9'Z)-di-cis-phytofluene + Plastoquinol  (cytosol)
   Genes: sva:SVA_2656

4. 15,9'-dicis-phytofluene:plastoquinone oxidoreductase (rxn16497_c), EC 1.3.5.5
   Plastoquinone + (15Z,9'Z)-di-cis-phytofluene <-> Plastoquinol + (6E,10Z,12E,14E,16Z,18E,20E,22Z,26E)-2,6,10,14,19,23,27,31-octamethyldotriaconta-2,6,10,12,14,16,18,20,22,26,30-undecaene  (cytosol)
   Genes: sva:SVA_2656

5. PSase (rxn28382_c), EC 2.5.1.32
   Prephytoene diphosphate <-> Phytoene + PPi + H+  (cytosol)
   Genes: pstt:CH92_19205

6. Zeaxanthin Glucosyltransferase (rxn37127_c), EC 2.4.1.276
   2 UDP-glucose + Zeaxanthin <-> Zeaxanthin diglucoside + 2 UDP  (cytosol)
   Genes: pstt:CH92_19220

7. RXN1F-148 (rxn28803_c), EC 5.5.1.-, 5.5.1.19
   delta-Carotene -> alpha-Carotene  (cytosol)
   Genes: psz:PSTAB_3825

8. Lycopene Beta-Cyclase (rxn26505_c), EC 5.5.1.19
   Lycopene -> gamma-Carotene  (cytosol)
   Genes: psz:PSTAB_3825

9. RXN-8038 (rxn24576_c), EC 5.5.1.-, 5.5.1.19
   Neurosporene -> beta-Zeacarotene  (cytosol)
   Genes: psz:PSTAB_3825

10. Carotenoid Beta-End Group Lyase (Decyclizing) (rxn07646_c), EC 5.5.1.19
   beta-Zeacarotene -> 7,8-Dihydro-beta-carotene  (cytosol)
   Genes: psz:PSTAB_3825

Genes: sva:SVA_2656, pstt:CH92_19205, pstt:CH92_19220, psz:PSTAB_3825